Sucrose biosynthesis in Chenopodium quinoa

Class: Glycan biosynthesis. Proteins placed by automatic annotation (unreviewed entries).

Sub-pathway: sucrose from D-fructose 6-phosphate and UDP-alpha-D-glucose
Step 1 of 2: sucrose-phosphate synthase (EC 2.4.1.14). Genes: AUR62013294 (A0A803LH47)
  beta-D-fructose 6-phosphate + UDP-alpha-D-glucose = sucrose 6(F)-phosphate + UDP + H(+) [RHEA:22172]
Step 2 of 2: sucrose-phosphate phosphatase (EC 3.1.3.24). Genes: AUR62014285 (A0A803LJY8), AUR62036326 (A0A803MWG1), AUR62038431 (A0A803N0E7)
  sucrose 6(F)-phosphate + H2O = sucrose + phosphate [RHEA:19289]
